AGORA2 Brachyspira aalborgi PC4597II: Tyrosine metabolism
Organism: Brachyspira aalborgi PC4597II
3 reactions and 4 genes.

1. prephenate dehydrogenase (PPND), EC 1.3.1.12
   NAD+ + Prephenate -> 3-(4-hydroxyphenyl)pyruvate + CO2 + NADH  (cytosol)
   Genes: Brachyspira_aalborgi_PC4597II__.RAST.CDS.1130

2. Tyrosine Transaminase (TYRTA), EC 2.6.1.1, 2.6.1.5, 2.6.1.57, 2.6.1.9
   2-Oxoglutarate + L-tyrosine <-> 3-(4-hydroxyphenyl)pyruvate + L-glutamate  (cytosol)
   Genes: (Brachyspira_aalborgi_PC4597II__.RAST.CDS.2524 or Brachyspira_aalborgi_PC4597II__.RAST.CDS.1973) or (unknown gene and Brachyspira_aalborgi_PC4597II__.RAST.CDS.871)

3. PrephenateNADP+ oxidoreductase(decarboxylating) (PPND2), EC 1.3.1.13
   NADP+ + Prephenate -> 3-(4-hydroxyphenyl)pyruvate + CO2 + NADPH  (cytosol)
   Genes: Brachyspira_aalborgi_PC4597II__.RAST.CDS.1130